Type III secretion system in Melaminivora suipulveris SC2-9

Genome GCF_003008575.1 (Betaproteobacteria); 20 of 37 orthologous groups present.

- MltE, Lytic murein transglycosylase or regulatory protein (may contain LysM/invasin domain), includes type III secretion system proteins IagB/IpgF/YsaH (COG0741): C6568_RS01435 (WP_106682550.1, 522 aa), C6568_RS03950 (WP_106682990.1, 223 aa), C6568_RS06085 (WP_106683352.1, 666 aa), C6568_RS14900 (WP_106684836.1, 281 aa)
- LcrH, Type III secretion system chaperone LcrH/SycD/CesD/SicA/SscA/SscB, contains TPR repeats (COG6021): C6568_RS11960 (WP_158702878.1, 109 aa), C6568_RS15960 (WP_106685011.1, 169 aa), C6568_RS15975 (WP_106685014.1, 171 aa)
- SctD, Type III secretion system inner ring protein YscD/PrgH/EscD/HrpQ, SctD family (COG6011): C6568_RS15915 (WP_106685002.1, 499 aa)
- SctG, Type III secretion system pilotin YscW/InvH/MxiM, SctG/YbaY family (COG3126): C6568_RS10370 (WP_106684061.1, 274 aa)
- SctI, Type III secretion system inner rod protein YscI/LcrO/PrgJ/MxiI/HrpB, SctI family (COG6013): C6568_RS15985 (WP_158702905.1, 102 aa)
- SctJ, Type III secretion system inner ring protein YscJ/PrgK/MxiJ/HrcJ, SctJ family (COG4669): C6568_RS15990 (WP_106685017.1, 269 aa)
- SctL, Flagellar biosynthesis/Type III secretion system stator protein FliH/YscL/OrgB/HrpE, SctL family (COG1317): C6568_RS11125 (WP_106684175.1, 249 aa), C6568_RS16000 (WP_106685019.1, 213 aa)
- SctN, Flagellar biosynthesis/Type III secretion system ATPase FliI/YscN/InvC/EscN, SctN family (COG1157): C6568_RS11130 (WP_106684176.1, 467 aa), C6568_RS16005 (WP_106685020.1, 462 aa)
- SctO, Type III secretion system central stalk protein YscO/InvI, SctO family (COG6015): C6568_RS16010 (WP_106685021.1, 168 aa)
- SctQ, Flagellar biosynthesis/Type III secretion system protein FliN/YscQ/SpaO/HrcQ, SctQ family (COG1886): C6568_RS11155 (WP_106684181.1, 151 aa), C6568_RS16020 (WP_106685023.1, 369 aa)
- SctR, Type III secretion system protein YscR/SpaP/EscR/HrcR, SctR family (COG4790): C6568_RS16025 (WP_106685024.1, 215 aa)
- SctS, Type III secretion system protein YscS/SpaQ/EscS/HrcS, SctS family (COG4794): C6568_RS16030 (WP_106685025.1, 89 aa)
- SctT, Type III secretion system protein YscT/SpaR/EscT/HrcT, SctT family (COG4791): C6568_RS16035 (WP_106685026.1, 277 aa)
- SctU, Type III secretion system protein YscU/SpaS/EscU/HrcU, SctU family (COG4792): C6568_RS16040 (WP_199792758.1, 348 aa)
- SctV, Type III secretion system gate protein YscV/InvA/EscV/HrcV, SctV family (COG4789): C6568_RS15920 (WP_106685003.1, 702 aa)
- SctW, Type III secretion system gate keeper YopN/LcrE/InvE/HrpJ, SctW family (COG6017): C6568_RS15940 (WP_106685007.1, 399 aa)
- SycN, Type III secretion system chaperone SycN (COG6023): C6568_RS15935 (WP_106685006.1, 125 aa)
- TyeA, Type III secretion system gate regulator TyeA, interacts with or fused to YopN/HrpJ/SctW (COG6024): C6568_RS15940 (WP_106685007.1, 399 aa)
- YscB, Type III secretion system pore protein YscB, YscB/CesT family (COG6020): C6568_RS15890 (WP_106684997.1, 166 aa), C6568_RS16065 (WP_158702907.1, 147 aa)
- YscX, Type III secretion system regulator YscX (COG6022): C6568_RS15930 (WP_106685005.1, 133 aa)
Not found in this genome: FlgN (COG3418), LcrQ (COG6030), SctA (COG6009), SctB (COG6010), SctE (COG5613), SctF (COG6012), SctK (COG6014), SctP (COG6016), YlqH (COG2257), YopE (COG6025), YopH (COG5599), YopM (COG4886), YopP (COG6026), YopR (COG6028), YopT (COG6029), YscE (COG6019), YscG (COG6018)
